Glycosphingolipid biosynthesis - globo and isoglobo series - Folsomia candida
KEGG pathway fcd00603
Organism: Folsomia candida (Eukaryotes > Animals > other Arthropods > Springtails)
Derived from the reference map by orthology, which does not show that the pathway is active here.
Class: Metabolism > Glycan biosynthesis and metabolism

Reactions:
Globoside => Globotriaosylceramide. H2O + Globoside <=> N-Acetyl-D-galactosamine + Globotriaosylceramide (R05963, EC 3.2.1.52). Catalysed by hexosaminidase: 110845680, 110845814, 110846406, 110846442, 110847372, 110848300, 110849162, 110851326, 110854290, 110858173, 110858257, 110858704, 110858770, 110863594.
Forssman antigen => Globoside. H2O + Forssman antigen <=> N-Acetyl-D-galactosamine + Globoside (R05966, EC 3.2.1.49). Catalysed by alpha-N-acetylgalactosaminidase: 110857972.
